EMBL GEMs Agrococcus lahaulensis DSM 17612: Amino acids and related molecules
Organism: Agrococcus lahaulensis DSM 17612
8 reactions and 5 genes.
The model file names no subsystems; reactions are grouped by the subsystem or pathway that their identifiers have in BiGG, VMH, KEGG or MetaCyc, so a group may be only a fragment of its pathway.

1. Dihydroxy acid dehydratase  2 3 dihydroxy 3 methylpentanoate (DHAD3)
   (R)-2,3-Dihydroxy-3-methylpentanoate -> H2O + R 2 Oxo 3 methylpentanoate  (cytosol)

2. Isoleucine dehydrogenase (ILEDHr), EC 1.4.1.20, 1.4.1.9
   H2O + L-Isoleucine + NAD+ <-> H+ + NADH + Ammonium + R 2 Oxo 3 methylpentanoate  (cytosol)
   Genes: WP_035254208.1

3. Formimidoylglutamase (FGLU_1), EC 3.5.3.8
   H2O + N-Formimidoyl-L-glutamate -> L-Glutamate + Formamide  (cytosol)
   Genes: WP_026374206.1

4. Ornithine carbamoyltransferase (OCBT_1), EC 2.1.3.3
   Carbamoyl phosphate + L Ornithine <-> L-Citrulline + H+ + Phosphate  (cytosol)

5. Ornithine transaminase (ORNTA_1), EC 2.6.1.13
   2-Oxoglutarate + L Ornithine -> L-Glutamate + L-Glutamate 5-semialdehyde  (cytosol)
   Genes: WP_026373037.1

6. Tryptophanase  L cysteine (TRPAS1), EC 4.4.1.1, 4.4.1.28, 4.4.1.8
   L-Cysteine + H2O -> H+ + Hydrogen sulfide + Ammonium + Pyruvate  (cytosol)
   Genes: WP_026374139.1

7. L methionine S oxide reductase  trdrd (METSR_S1), EC 1.8.4.13, 1.8.4.14
   Reduced thioredoxin + L Methionine S oxide -> H2O + L-Methionine + Oxidized thioredoxin  (cytosol)
   Genes: WP_026373304.1

8. L methionine S oxide reductase  H2O2 (METSR_S2)
   Hydrogen peroxide + L-Methionine -> H2O + L Methionine S oxide  (cytosol)
   Genes: WP_026373304.1

Genes: WP_026374206.1, WP_035254208.1, WP_026373304.1, WP_026373037.1, WP_026374139.1